AGORA2 Merdibacter massiliensis Marseille P3254, a genome-scale metabolic model of Merdibacter massiliensis Marseille P3254: subsystems with one or two reactions
Reactions are grouped by the subsystem they have in other AGORA2 strains.

1. Acetyl Coenzyme A C-Acetyltransferase, EC 2.3.1.9
   2 Acetyl-CoA <=> Acetoacetyl-CoA + CoA  (cytoplasm)
   Genes: BQ9859_RS00395 or BQ9859_RS00400 or BQ9859_RS00400 or BQ9859_RS00395
Subsystem: Tryptophan metabolism

1. Alanyl Aminopeptidase (Cys-Gly), EC 3.4.11.1, 3.4.11.2, 3.4.11.23, 3.4.13.-, 3.4.13.18
   L-cysteinylglycine + H2O => L-cysteine + Glycine  (cytoplasm)
   Genes: BQ9859_RS04160 or BQ9859_RS00680 or BQ9859_RS12055
2. Gamma-glutamyltransferase, EC 2.3.2.2
   L-cysteinylglycine + L-glutamate => Reduced glutathione + H2O  (cytoplasm)
Subsystem: Glutathione metabolism

1. ATP synthase (four protons for one ATP), EC 3.6.3.14
   ADP [cytoplasm] + 4 H+ [extracellular] + phosphate [cytoplasm] => ATP [cytoplasm] + H2O [cytoplasm] + 3 H+ [cytoplasm]
   Genes: unknown genes and BQ9859_RS01545 and unknown genes and BQ9859_RS01530 and BQ9859_RS01550 and BQ9859_RS01535
2. cytochrome oxidase bd (ubiquinol-8: 2 protons), EC 1.10.3.14
   2 H+ [cytoplasm] + 0.5 O2 [cytoplasm] + Ubiquinol-8 [cytoplasm] => H2O [cytoplasm] + 2 H+ [extracellular] + Ubiquinone-8 [cytoplasm]
   Genes: unknown genes and BQ9859_RS08405 and unknown gene and BQ9859_RS06855 and unknown gene
Subsystem: Respiration

1. biotin-carboxyl-carrier-protein:carbon-dioxide ligase (ADP-forming)
   Holocarboxylase (biotin covalent bound to Lys residue of apoC) + ATP + Bicarbonate => ADP + Carboxybiotin-carboxyl-carrier protein + H+ + phosphate  (cytoplasm)
   Genes: BQ9859_RS09265 and unknown genes and BQ9859_RS09270
Subsystem: Biotin metabolism

1. 4-carboxymuconolactone decarboxylase, EC 4.1.1.44
   2-Carboxy-2,5-dihydro-5-oxofuran-2-acetate + H+ => 5-Oxo-4,5-dihydrofuran-2-acetate + CO2  (cytoplasm)
   Genes: BQ9859_RS08550 or BQ9859_RS07410
Subsystem: Benzoate degradation

1. Coproporphyrinogen Oxidase (O2 Required), EC 1.3.3.3
   Coproporphyrinogen III + 2 H+ + O2 => 2 CO2 + 2 H2O + Protoporphyrinogen IX  (cytoplasm)
   Genes: BQ9859_RS01055
Subsystem: Heme synthesis

1. Glutamyl-tRNA synthetase, EC 6.1.1.17
   ATP + L-glutamate + tRNA (Glu) => AMP + L-Glutamyl-tRNA(Glu) + Diphosphate  (cytoplasm)
   Genes: BQ9859_RS09870
Subsystem: tRNA Charging

1. Carboxylic Acid Dissociation, EC 4.2.1.1
   CO2 + H2O <=> H+ + Bicarbonate  (cytoplasm)
Subsystem: Miscellaneous

1. L-Homocysteine hydrogen-sulfide-lyase (deaminating), EC 4.4.1.2
   H2O + L-homocysteine <=> 2-Oxobutanoate + Hydrogen sulfide + Ammonium  (cytoplasm)
2. Thioredoxin reductase (EC 1.8.1.9)
   H+ + NADPH + Oxidized thioredoxin <=> NADP+ + Reduced thioredoxin  (cytoplasm)
   Genes: BQ9859_RS03135 or BQ9859_RS02965
Subsystem: Sulfur metabolism

1. Inorganic Diphosphatase, EC 3.6.1.1
   H2O + Diphosphate => H+ + 2 phosphate  (cytoplasm)
   Genes: BQ9859_RS01225
Subsystem: Oxidative phosphorylation

1. raffinose hydrolyzing enzyme, EC 3.2.1.26
   H2O + Raffinose => D-Fructose + Melibiose  (cytoplasm)
   Genes: BQ9859_RS03990
Subsystem: Plant polysaccharide degradation

1. Acetyl-CoA:acetoacetyl-CoA transferase, alpha subunit (EC 2.8.3.8), EC 2.8.3.-
   Naphthyl-2-methyl-succinic acid + Succinyl-CoA <=> Naphthyl-2-methyl-succinyl-CoA + Succinate  (cytoplasm)
   Genes: unknown gene and BQ9859_RS04790
Subsystem: Naphthalene degradation

1. hydrogen peroxide reductase (thioredoxin), EC 1.11.1.7
   Hydrogen peroxide + Reduced thioredoxin => 2 H2O + Oxidized thioredoxin  (cytoplasm)
   Genes: BQ9859_RS11120
Subsystem: ROS detoxification

1. thiazole phosphate synthesis
   ATP + L-cysteine + 1-deoxy-D-xylulose 5-phosphate + L-tyrosine => 4-Hydroxy-benzyl alcohol + 4-Methyl-5-(2-phosphoethyl)-thiazole + L-alanine + AMP + CO2 + H2O + H+ + Diphosphate  (cytoplasm)
   Genes: unknown gene and BQ9859_RS00030 and unknown genes
2. Thiamin Pyrophosphokinase (Ec 2.7.6.2)
   ATP + Thiamin => AMP + H+ + Thiamine diphosphate  (cytoplasm)
   Genes: BQ9859_RS05165
Subsystem: Thiamine metabolism

1. ATP:(R)-Glycerate 3-Phosphotransferase Ec:2.7.1.31
   ATP + D-glycerate => 3-Phospho-D-glycerate + ADP + H+  (cytoplasm)
   Genes: BQ9859_RS01345 or BQ9859_RS08900
Subsystem: Unassigned